Organism: Brucella grignonensis. Proteins placed by automatic annotation (unreviewed entries).

Sub-pathway: GMP from guanine
Step 1 of 1: hypoxanthine phosphoribosyltransferase (EC 2.4.2.8); xanthine phosphoribosyltransferase (EC 2.4.2.22). Genes: gpt (CEV33_0066, A0A256FMF7)
  GMP + diphosphate = guanine + 5-phospho-alpha-D-ribose 1-diphosphate [RHEA:25424]
  IMP + diphosphate = hypoxanthine + 5-phospho-alpha-D-ribose 1-diphosphate [RHEA:17973]
  XMP + diphosphate = xanthine + 5-phospho-alpha-D-ribose 1-diphosphate [RHEA:10800]

Pathway: GMP biosynthesis via salvage pathway (purine metabolism) in Brucella grignonensis.
